(R)-mevalonate biosynthesis in Diploscapter pachys

Class: Metabolic intermediate biosynthesis. Proteins placed by automatic annotation (unreviewed entries).

Sub-pathway: (R)-mevalonate from acetyl-CoA
Step 2 of 3: hydroxymethylglutaryl-CoA synthase (EC 2.3.3.10). Genes: WR25_04150 (A0A2A2J4V1)
  acetoacetyl-CoA + acetyl-CoA + H2O = (3S)-3-hydroxy-3-methylglutaryl-CoA + CoA + H(+) [RHEA:10188]
